Organism: Zoysia pacifica
Source: PlantRegMap (part 3 of 3)

Genes with the motif in their promoter, continued:
Zpz_sc01719.1.g00070.1.am.mk, Zpz_sc02498.1.g00100.1.sm.mkhc, Zpz_sc00111.1.g00040.1.sm.mk, Zpz_sc00062.1.g00640.1.am.mk, Zpz_sc00218.1.g00190.1.sm.mk, Zpz_sc00121.1.g00660.1.am.mk, Zpz_sc00022.1.g00900.1.sm.mk, Zpz_sc00143.1.g00100.1.sm.mk, Zpz_sc00428.1.g00040.1.am.mk, Zpz_sc00461.1.g00220.1.sm.mk, Zpz_sc00707.1.g00140.1.am.mk, Zpz_sc02051.1.g00060.1.am.mk, Zpz_sc02417.1.g00050.1.sm.mk, Zpz_sc03263.1.g00010.1.am.mk, Zpz_sc02482.1.g00040.1.am.mk, Zpz_sc02842.1.g00060.1.am.mk, Zpz_sc00022.1.g00980.1.am.mk, Zpz_sc00168.1.g00590.1.sm.mkhc, Zpz_sc00694.1.g00070.1.sm.mkhc, Zpz_sc00051.1.g00110.1.am.mk, Zpz_sc01435.1.g00110.1.am.mk, Zpz_sc01173.1.g00040.1.am.mk, Zpz_sc00462.1.g00030.1.am.mk, Zpz_sc01941.1.g00130.1.am.mk, Zpz_sc00142.1.g00710.1.sm.mk,
Zpz_sc03962.1.g00020.1.es.mkhc, Zpz_sc03217.1.g00050.1.sm.mk, Zpz_sc00075.1.g00150.1.am.mk, Zpz_sc00129.1.g00010.1.am.mk, Zpz_sc05712.1.g00010.1.am.mk, Zpz_sc00001.1.g01060.1.sm.mkhc, Zpz_sc01642.1.g00140.1.sm.mk, Zpz_sc05499.1.g00010.1.am.mk, Zpz_sc01493.1.g00020.1.am.mk, Zpz_sc01284.1.g00050.1.sm.mkhc, Zpz_sc03563.1.g00030.1.am.mkhc, Zpz_sc01309.1.g00150.1.sm.mkhc, Zpz_sc03119.1.g00070.1.es.mkhc, Zpz_sc01249.1.g00140.1.sm.mk, Zpz_sc03138.1.g00060.1.am.mk, Zpz_sc02870.1.g00100.1.sm.mk, Zpz_sc00835.1.g00150.1.am.mkhc, Zpz_sc00670.1.g00210.1.am.mk, Zpz_sc01729.1.g00060.1.sm.mk, Zpz_sc02034.1.g00020.1.sm.mk, Zpz_sc02837.1.g00030.1.am.mk, Zpz_sc00158.1.g00320.1.am.mk, Zpz_sc00029.1.g00230.1.sm.mkhc, Zpz_sc00314.1.g00440.1.sm.mkhc, Zpz_sc02111.1.g00060.1.sm.mkhc,
Zpz_sc04059.1.g00080.1.am.mk, Zpz_sc01614.1.g00130.1.am.mk, Zpz_sc01693.1.g00070.1.am.mk, Zpz_sc05395.1.g00010.1.am.mk, Zpz_sc00233.1.g00110.1.am.mk, Zpz_sc03371.1.g00030.1.sm.mkhc, Zpz_sc00528.1.g00160.1.am.mk, Zpz_sc00032.1.g00630.1.am.mkhc, Zpz_sc01444.1.g00020.1.sm.mkhc, Zpz_sc00182.1.g00150.1.am.mk, Zpz_sc00423.1.g00250.1.am.mk, Zpz_sc00220.1.g00310.1.sm.mkhc, Zpz_sc03927.1.g00040.1.sm.mkhc, Zpz_sc01850.1.g00140.1.am.mkhc, Zpz_sc02582.1.g00030.1.am.mk, Zpz_sc01721.1.g00030.1.am.mk, Zpz_sc05938.1.g00010.1.sm.mk, Zpz_sc00492.1.g00030.1.sm.mk, Zpz_sc00143.1.g00090.1.sm.mkhc, Zpz_sc00471.1.g00030.1.am.mkhc, Zpz_sc00099.1.g00080.1.sm.mk, Zpz_sc00649.1.g00140.1.am.mk, Zpz_sc02309.1.g00040.1.am.mk, Zpz_sc00387.1.g00010.1.sm.mk, Zpz_sc00929.1.g00070.1.am.mk,
Zpz_sc03002.1.g00040.1.sm.mkhc, Zpz_sc00008.1.g00380.1.am.mk, Zpz_sc01712.1.g00090.1.am.mkhc, Zpz_sc08972.1.g00010.1.am.mk, Zpz_sc01057.1.g00110.1.am.mk, Zpz_sc03837.1.g00070.1.sm.mk, Zpz_sc01886.1.g00140.1.sm.mk, Zpz_sc00026.1.g00400.1.am.mk, Zpz_sc00360.1.g00040.1.am.mk, Zpz_sc03126.1.g00060.1.am.mk, Zpz_sc00294.1.g00060.1.sm.mk, Zpz_sc00243.1.g00270.1.sm.mkhc, Zpz_sc00460.1.g00110.1.am.mk, Zpz_sc01523.1.g00090.1.am.mk, Zpz_sc00181.1.g00410.1.am.mkhc, Zpz_sc02452.1.g00080.1.sm.mkhc, Zpz_sc00275.1.g00440.1.sm.mk, Zpz_sc01309.1.g00100.1.am.mk, Zpz_sc00535.1.g00120.1.am.mk, Zpz_sc00220.1.g00040.1.am.mk, Zpz_sc02581.1.g00050.1.am.mk, Zpz_sc08157.1.g00010.1.am.mk, Zpz_sc01341.1.g00100.1.am.mk, Zpz_sc00976.1.g00040.1.sm.mkhc, Zpz_sc00106.1.g00250.1.sm.mk,
Zpz_sc01372.1.g00120.1.sm.mkhc, Zpz_sc04905.1.g00050.1.am.mk, Zpz_sc05726.1.g00010.1.am.mk, Zpz_sc00416.1.g00170.1.sm.mkhc, Zpz_sc00346.1.g00040.1.am.mk, Zpz_sc03260.1.g00050.1.sm.mkhc, Zpz_sc00083.1.g00230.1.am.mk, Zpz_sc00317.1.g00150.1.am.mkhc, Zpz_sc00796.1.g00210.1.am.mk, Zpz_sc05648.1.g00020.1.am.mk, Zpz_sc00499.1.g00190.1.sm.mk, Zpz_sc01466.1.g00080.1.sm.mkhc, Zpz_sc00194.1.g00480.1.am.mk, Zpz_sc00169.1.g00380.1.am.mk, Zpz_sc03323.1.g00030.1.sm.mk, Zpz_sc05851.1.g00010.1.sm.mk, Zpz_sc00398.1.g00160.1.am.mk, Zpz_sc00031.1.g00060.1.am.mk, Zpz_sc01455.1.g00190.1.am.mkhc, Zpz_sc03277.1.g00060.1.sm.mkhc, Zpz_sc00015.1.g00820.1.sm.mk, Zpz_sc03561.1.g00050.1.sm.mk, Zpz_sc01202.1.g00230.1.am.mkhc, Zpz_sc00442.1.g00040.1.am.mk, Zpz_sc05520.1.g00010.1.am.mk,
Zpz_sc01843.1.g00020.1.am.mk, Zpz_sc02383.1.g00100.1.sm.mk, Zpz_sc00761.1.g00150.1.am.mk, Zpz_sc06743.1.g00010.1.am.mk, Zpz_sc01879.1.g00070.1.sm.mk, Zpz_sc01107.1.g00140.1.sm.mkhc, Zpz_sc01718.1.g00050.1.sm.mk, Zpz_sc00700.1.g00170.1.am.mk, Zpz_sc00463.1.g00180.1.am.mk, Zpz_sc00816.1.g00080.1.sm.mkhc, Zpz_sc06171.1.g00020.1.sm.mk, Zpz_sc00047.1.g00630.1.am.mk, Zpz_sc00871.1.g00080.1.sm.mk, Zpz_sc00092.1.g00260.1.sm.mkhc, Zpz_sc01802.1.g00060.1.sm.mkhc, Zpz_sc00512.1.g00030.1.am.mk, Zpz_sc00197.1.g00190.1.am.mk, Zpz_sc01286.1.g00030.1.am.mk, Zpz_sc02124.1.g00150.1.am.mk, Zpz_sc01317.1.g00020.1.sm.mkhc, Zpz_sc00297.1.g00140.1.am.mk, Zpz_sc00228.1.g00020.1.am.mkhc, Zpz_sc00978.1.g00070.1.am.mkhc, Zpz_sc01143.1.g00100.1.am.mk, Zpz_sc00134.1.g00620.1.am.mk,
Zpz_sc00632.1.g00030.1.sm.mk, Zpz_sc01683.1.g00150.1.am.mk, Zpz_sc05899.1.g00030.1.am.mk, Zpz_sc01671.1.g00080.1.am.mk, Zpz_sc00174.1.g00480.1.sm.mkhc, Zpz_sc02321.1.g00030.1.am.mkhc, Zpz_sc00831.1.g00130.1.am.mk, Zpz_sc00585.1.g00170.1.am.mk, Zpz_sc00894.1.g00120.1.am.mkhc, Zpz_sc03475.1.g00010.1.am.mk, Zpz_sc00848.1.g00040.1.am.mk, Zpz_sc01433.1.g00020.1.am.mkhc, Zpz_sc00756.1.g00100.1.sm.mkhc, Zpz_sc01818.1.g00030.1.am.mk, Zpz_sc00902.1.g00120.1.sm.mk, Zpz_sc01201.1.g00190.1.sm.mk, Zpz_sc03719.1.g00040.1.am.mk, Zpz_sc02515.1.g00090.1.sm.mk, Zpz_sc05987.1.g00010.1.am.mk, Zpz_sc00091.1.g00490.1.am.mk, Zpz_sc00826.1.g00150.1.am.mk, Zpz_sc00027.1.g00040.1.am.mk, Zpz_sc02894.1.g00100.1.am.mk, Zpz_sc02628.1.g00030.1.sm.mk, Zpz_sc04334.1.g00020.1.sm.mk,
Zpz_sc00676.1.g00210.1.sm.mk, Zpz_sc02807.1.g00070.1.am.mk, Zpz_sc01845.1.g00020.1.sm.mk, Zpz_sc01592.1.g00150.1.am.mk, Zpz_sc01312.1.g00160.1.am.mk, Zpz_sc00316.1.g00370.1.sm.mk, Zpz_sc01170.1.g00030.1.am.mk, Zpz_sc00563.1.g00190.1.sm.mkhc, Zpz_sc00043.1.g00400.1.am.mkhc, Zpz_sc02265.1.g00010.1.am.mk, Zpz_sc00304.1.g00260.1.sm.mk, Zpz_sc01513.1.g00040.1.am.mk, Zpz_sc00314.1.g00190.1.sm.mk, Zpz_sc02232.1.g00020.1.sm.mkhc, Zpz_sc00495.1.g00370.1.am.mk, Zpz_sc00015.1.g00830.1.am.mk, Zpz_sc00946.1.g00090.1.sm.mkhc, Zpz_sc00002.1.g01460.1.am.mk, Zpz_sc02250.1.g00100.1.am.mk, Zpz_sc03072.1.g00020.1.sm.mkhc, Zpz_sc03001.1.g00070.1.am.mk, Zpz_sc05098.1.g00010.1.am.mk, Zpz_sc01038.1.g00070.1.am.mk, Zpz_sc00121.1.g00500.1.sm.mkhc, Zpz_sc00121.1.g00020.1.sm.mkhc,
Zpz_sc00322.1.g00170.1.sm.mkhc, Zpz_sc01571.1.g00010.1.am.mk, Zpz_sc00805.1.g00090.1.am.mk, Zpz_sc01741.1.g00010.1.am.mk, Zpz_sc01891.1.g00040.1.am.mk, Zpz_sc00288.1.g00120.1.am.mk, Zpz_sc00058.1.g00410.1.sm.mkhc, Zpz_sc02695.1.g00010.1.am.mk, Zpz_sc00205.1.g00010.1.am.mk, Zpz_sc00017.1.g00960.1.am.mk, Zpz_sc02368.1.g00120.1.am.mk, Zpz_sc00775.1.g00100.1.am.mk, Zpz_sc04353.1.g00020.1.am.mk, Zpz_sc01886.1.g00070.1.am.mk, Zpz_sc03513.1.g00040.1.am.mk, Zpz_sc01178.1.g00130.1.am.mkhc, Zpz_sc01696.1.g00200.1.sm.mkhc, Zpz_sc00301.1.g00240.1.sm.mkhc, Zpz_sc00017.1.g00020.1.sm.mk, Zpz_sc00313.1.g00340.1.am.mk, Zpz_sc02348.1.g00070.1.am.mk, Zpz_sc03766.1.g00020.1.sm.mkhc, Zpz_sc04302.1.g00050.1.am.mk, Zpz_sc00941.1.g00030.1.sm.mkhc, Zpz_sc00110.1.g00060.1.am.mk,
Zpz_sc00220.1.g00250.1.am.mk, Zpz_sc06175.1.g00010.1.sm.mk, Zpz_sc02253.1.g00090.1.am.mk, Zpz_sc02428.1.g00070.1.es.mkhc, Zpz_sc00554.1.g00030.1.am.mk, Zpz_sc06161.1.g00010.1.sm.mk, Zpz_sc02548.1.g00050.1.am.mk, Zpz_sc06353.1.g00010.1.am.mk, Zpz_sc00676.1.g00220.1.am.mk, Zpz_sc04239.1.g00030.1.sm.mkhc, Zpz_sc02240.1.g00110.1.sm.mk, Zpz_sc00003.1.g02080.1.am.mk, Zpz_sc00391.1.g00060.1.am.mk, Zpz_sc03946.1.g00110.1.sm.mkhc, Zpz_sc00797.1.g00280.1.sm.mkhc, Zpz_sc00412.1.g00430.1.am.mk, Zpz_sc00550.1.g00380.1.am.mkhc, Zpz_sc01375.1.g00100.1.am.mkhc, Zpz_sc00062.1.g00130.1.am.mk, Zpz_sc00442.1.g00120.1.am.mk, Zpz_sc05511.1.g00020.1.sm.mk, Zpz_sc04644.1.g00040.1.sm.mkhc, Zpz_sc01005.1.g00130.1.am.mk, Zpz_sc01942.1.g00120.1.am.mk, Zpz_sc00086.1.g00400.1.sm.mk,
Zpz_sc00045.1.g00100.1.am.mk, Zpz_sc00073.1.g00080.1.am.mk, Zpz_sc00278.1.g00360.1.am.mk, Zpz_sc01018.1.g00040.1.sm.mkhc, Zpz_sc09020.1.g00010.1.am.mk, Zpz_sc00140.1.g00620.1.am.mkhc, Zpz_sc01613.1.g00030.1.am.mk, Zpz_sc00610.1.g00140.1.sm.mk, Zpz_sc02282.1.g00010.1.sm.mkhc, Zpz_sc02026.1.g00090.1.am.mk, Zpz_sc00937.1.g00080.1.am.mk, Zpz_sc00412.1.g00110.1.am.mk, Zpz_sc00589.1.g00010.1.am.mk, Zpz_sc00035.1.g00170.1.am.mk, Zpz_sc00158.1.g00620.1.sm.mkhc, Zpz_sc00317.1.g00160.1.sm.mk, Zpz_sc00436.1.g00040.1.am.mk, Zpz_sc01781.1.g00090.1.am.mk, Zpz_sc00077.1.g00550.1.am.mk, Zpz_sc00873.1.g00100.1.sm.mk, Zpz_sc00073.1.g00350.1.am.mk, Zpz_sc00176.1.g00160.1.am.mkhc, Zpz_sc02876.1.g00010.1.am.mk, Zpz_sc00890.1.g00150.1.am.mkhc, Zpz_sc00015.1.g00600.1.sm.mk,
Zpz_sc01229.1.g00120.1.sm.mkhc, Zpz_sc01488.1.g00150.1.sm.mkhc, Zpz_sc01682.1.g00120.1.am.mk, Zpz_sc00105.1.g00140.1.sm.mk, Zpz_sc03445.1.g00020.1.sm.mk, Zpz_sc00022.1.g00410.1.am.mk, Zpz_sc01671.1.g00180.1.es.mkhc, Zpz_sc00096.1.g00520.1.sm.mk, Zpz_sc00457.1.g00010.1.am.mk, Zpz_sc00299.1.g00100.1.am.mk, Zpz_sc01894.1.g00100.1.sm.mkhc, Zpz_sc02957.1.g00020.1.sm.mkhc, Zpz_sc02312.1.g00060.1.am.mk, Zpz_sc00031.1.g01000.1.sm.mkhc, Zpz_sc00095.1.g00710.1.sm.mk, Zpz_sc00190.1.g00180.1.am.mk, Zpz_sc00826.1.g00120.1.am.mk, Zpz_sc00818.1.g00230.1.am.mk, Zpz_sc00707.1.g00220.1.am.mk, Zpz_sc01401.1.g00140.1.sm.mk, Zpz_sc01344.1.g00010.1.am.mk, Zpz_sc00057.1.g00400.1.am.mk, Zpz_sc00157.1.g00230.1.am.mk, Zpz_sc04900.1.g00020.1.am.mk, Zpz_sc00632.1.g00200.1.am.mk,
Zpz_sc00075.1.g00100.1.sm.mk, Zpz_sc01889.1.g00040.1.am.mk, Zpz_sc01449.1.g00030.1.sm.mkhc, Zpz_sc02325.1.g00020.1.es.mkhc, Zpz_sc02003.1.g00150.1.am.mk, Zpz_sc03282.1.g00100.1.am.mk, Zpz_sc00426.1.g00280.1.am.mk, Zpz_sc01029.1.g00150.1.sm.mk, Zpz_sc00766.1.g00050.1.am.mk, Zpz_sc00476.1.g00140.1.sm.mkhc, Zpz_sc04514.1.g00020.1.am.mk, Zpz_sc02312.1.g00070.1.am.mk, Zpz_sc03836.1.g00030.1.am.mk, Zpz_sc03832.1.g00020.1.am.mk, Zpz_sc00490.1.g00010.1.am.mk, Zpz_sc01975.1.g00030.1.am.mk, Zpz_sc01106.1.g00130.1.sm.mkhc, Zpz_sc00435.1.g00350.1.am.mkhc, Zpz_sc01969.1.g00070.1.am.mk, Zpz_sc00690.1.g00020.1.am.mk, Zpz_sc00532.1.g00110.1.am.mk, Zpz_sc01260.1.g00090.1.sm.mk, Zpz_sc00535.1.g00230.1.sm.mk, Zpz_sc00130.1.g00540.1.am.mk, Zpz_sc02094.1.g00120.1.sm.mk,
Zpz_sc01493.1.g00040.1.am.mk, Zpz_sc00261.1.g00090.1.am.mk, Zpz_sc00223.1.g00460.1.sm.mk, Zpz_sc01257.1.g00040.1.sm.mk, Zpz_sc00042.1.g00200.1.sm.mk, Zpz_sc00670.1.g00060.1.sm.mkhc, Zpz_sc01535.1.g00030.1.am.mk, Zpz_sc00944.1.g00170.1.am.mkhc, Zpz_sc00010.1.g00170.1.sm.mk, Zpz_sc00086.1.g00320.1.sm.mk, Zpz_sc00016.1.g01300.1.sm.mk, Zpz_sc01947.1.g00100.1.am.mk, Zpz_sc01680.1.g00020.1.am.mk, Zpz_sc01375.1.g00030.1.sm.mkhc, Zpz_sc00814.1.g00150.1.sm.mkhc, Zpz_sc01254.1.g00190.1.am.mk, Zpz_sc01127.1.g00020.1.es.mkhc, Zpz_sc00012.1.g00280.1.am.mk, Zpz_sc00278.1.g00350.1.am.mk, Zpz_sc01253.1.g00090.1.sm.mk, Zpz_sc01699.1.g00020.1.sm.mkhc, Zpz_sc00027.1.g00450.1.sm.mkhc, Zpz_sc01435.1.g00120.1.am.mkhc, Zpz_sc02587.1.g00100.1.sm.mk, Zpz_sc02449.1.g00040.1.sm.mkhc,
Zpz_sc01120.1.g00030.1.am.mk, Zpz_sc01327.1.g00060.1.sm.mk, Zpz_sc02337.1.g00010.1.am.mk, Zpz_sc01266.1.g00200.1.am.mk, Zpz_sc02431.1.g00100.1.am.mk, Zpz_sc02512.1.g00040.1.am.mk, Zpz_sc02537.1.g00050.1.am.mk, Zpz_sc00242.1.g00340.1.am.mk, Zpz_sc05396.1.g00020.1.am.mk, Zpz_sc01435.1.g00100.1.sm.mkhc, Zpz_sc01760.1.g00040.1.am.mk, Zpz_sc01627.1.g00210.1.am.mk, Zpz_sc00146.1.g00500.1.es.mkhc, Zpz_sc04530.1.g00030.1.sm.mkhc, Zpz_sc02344.1.g00030.1.am.mk, Zpz_sc00982.1.g00150.1.sm.mkhc, Zpz_sc00142.1.g00270.1.am.mk, Zpz_sc00872.1.g00070.1.sm.mk, Zpz_sc00357.1.g00110.1.am.mk, Zpz_sc00026.1.g00470.1.am.mk, Zpz_sc01265.1.g00040.1.am.mk, Zpz_sc00137.1.g00400.1.sm.mkhc, Zpz_sc00537.1.g00200.1.am.mk, Zpz_sc04493.1.g00020.1.am.mk, Zpz_sc00258.1.g00100.1.sm.mkhc,
Zpz_sc00580.1.g00300.1.sm.mkhc, Zpz_sc00335.1.g00140.1.sm.mk, Zpz_sc00588.1.g00240.1.am.mk, Zpz_sc01347.1.g00030.1.am.mk, Zpz_sc02930.1.g00010.1.sm.mk, Zpz_sc03185.1.g00100.1.am.mk, Zpz_sc00165.1.g00650.1.am.mk, Zpz_sc00244.1.g00120.1.am.mk, Zpz_sc00709.1.g00190.1.am.mk, Zpz_sc00677.1.g00040.1.sm.mk, Zpz_sc00034.1.g00210.1.am.mk, Zpz_sc02340.1.g00060.1.sm.mk, Zpz_sc00562.1.g00280.1.sm.mkhc, Zpz_sc00201.1.g00230.1.am.mk, Zpz_sc00948.1.g00210.1.am.mk, Zpz_sc01108.1.g00190.1.am.mk, Zpz_sc00460.1.g00210.1.sm.mkhc, Zpz_sc02247.1.g00010.1.am.mk, Zpz_sc02676.1.g00080.1.sm.mkhc, Zpz_sc01365.1.g00040.1.sm.mkhc, Zpz_sc00993.1.g00070.1.am.mkhc, Zpz_sc01949.1.g00080.1.am.mk, Zpz_sc00557.1.g00180.1.am.mk, Zpz_sc02871.1.g00030.1.sm.mk, Zpz_sc04503.1.g00030.1.am.mk,
Zpz_sc01901.1.g00070.1.am.mkhc, Zpz_sc00455.1.g00070.1.am.mk, Zpz_sc04183.1.g00050.1.am.mk, Zpz_sc01289.1.g00200.1.am.mk, Zpz_sc00296.1.g00090.1.am.mk, Zpz_sc00072.1.g00020.1.am.mk, Zpz_sc00946.1.g00190.1.sm.mkhc, Zpz_sc00012.1.g00550.1.am.mk, Zpz_sc01793.1.g00040.1.am.mk, Zpz_sc02407.1.g00030.1.am.mk, Zpz_sc00655.1.g00230.1.sm.mk, Zpz_sc00426.1.g00040.1.sm.mkhc, Zpz_sc01263.1.g00010.1.am.mk, Zpz_sc01118.1.g00040.1.sm.mk, Zpz_sc00242.1.g00490.1.sm.mk, Zpz_sc02699.1.g00010.1.sm.mk, Zpz_sc01610.1.g00270.1.sm.mkhc, Zpz_sc00135.1.g00100.1.sm.mkhc, Zpz_sc00386.1.g00020.1.am.mk, Zpz_sc00366.1.g00330.1.sm.mkhc, Zpz_sc00143.1.g00040.1.am.mk, Zpz_sc00040.1.g00310.1.am.mk, Zpz_sc03138.1.g00020.1.sm.mk, Zpz_sc01727.1.g00070.1.sm.mk, Zpz_sc00645.1.g00160.1.am.mk,
Zpz_sc01513.1.g00060.1.am.mk, Zpz_sc00194.1.g00120.1.sm.mk, Zpz_sc00863.1.g00090.1.sm.mk, Zpz_sc00439.1.g00090.1.am.mk, Zpz_sc02240.1.g00080.1.am.mk, Zpz_sc01499.1.g00160.1.am.mk, Zpz_sc01084.1.g00060.1.am.mk, Zpz_sc00792.1.g00200.1.am.mk, Zpz_sc01737.1.g00080.1.sm.mk, Zpz_sc00770.1.g00130.1.am.mk, Zpz_sc01527.1.g00110.1.sm.mkhc, Zpz_sc02342.1.g00010.1.sm.mkhc, Zpz_sc02222.1.g00090.1.sm.mkhc, Zpz_sc00149.1.g00080.1.am.mk, Zpz_sc00735.1.g00230.1.sm.mkhc, Zpz_sc00828.1.g00060.1.am.mk, Zpz_sc04559.1.g00010.1.sm.mk, Zpz_sc00953.1.g00070.1.am.mk, Zpz_sc01126.1.g00210.1.am.mkhc, Zpz_sc01141.1.g00110.1.am.mk, Zpz_sc02581.1.g00100.1.am.mk, Zpz_sc00113.1.g00290.1.am.mk, Zpz_sc02197.1.g00030.1.am.mk, Zpz_sc00499.1.g00210.1.am.mk, Zpz_sc00395.1.g00150.1.am.mk,
Zpz_sc02430.1.g00040.1.sm.mkhc, Zpz_sc00476.1.g00110.1.sm.mkhc, Zpz_sc00115.1.g00150.1.sm.mkhc, Zpz_sc01928.1.g00140.1.sm.mk, Zpz_sc00199.1.g00130.1.sm.mk, Zpz_sc00017.1.g00950.1.am.mk, Zpz_sc02482.1.g00050.1.sm.mkhc, Zpz_sc02443.1.g00080.1.am.mk, Zpz_sc03380.1.g00070.1.sm.mk, Zpz_sc00060.1.g00400.1.am.mk, Zpz_sc06018.1.g00020.1.am.mk, Zpz_sc00034.1.g00090.1.am.mk, Zpz_sc00360.1.g00370.1.sm.mk, Zpz_sc00601.1.g00070.1.am.mk, Zpz_sc00450.1.g00110.1.am.mk, Zpz_sc00691.1.g00110.1.sm.mk, Zpz_sc00460.1.g00070.1.am.mk, Zpz_sc00860.1.g00010.1.am.mk, Zpz_sc01399.1.g00010.1.am.mk, Zpz_sc00463.1.g00150.1.am.mk, Zpz_sc00049.1.g00010.1.sm.mkhc, Zpz_sc00906.1.g00150.1.sm.mkhc, Zpz_sc02413.1.g00040.1.am.mk, Zpz_sc01414.1.g00160.1.am.mk, Zpz_sc02996.1.g00140.1.am.mk,
Zpz_sc07098.1.g00010.1.am.mk, Zpz_sc00945.1.g00110.1.sm.mkhc, Zpz_sc06315.1.g00020.1.am.mk, Zpz_sc02976.1.g00010.1.sm.mk, Zpz_sc01427.1.g00120.1.am.mk, Zpz_sc01251.1.g00010.1.am.mkhc, Zpz_sc01142.1.g00140.1.am.mk, Zpz_sc03488.1.g00070.1.am.mk, Zpz_sc04093.1.g00010.1.am.mkhc, Zpz_sc00791.1.g00120.1.sm.mk, Zpz_sc05017.1.g00010.1.am.mk, Zpz_sc01887.1.g00020.1.am.mk, Zpz_sc04039.1.g00020.1.sm.mkhc, Zpz_sc00350.1.g00030.1.am.mk, Zpz_sc01379.1.g00110.1.am.mk, Zpz_sc01812.1.g00050.1.am.mk, Zpz_sc00746.1.g00170.1.am.mk, Zpz_sc02000.1.g00040.1.am.mk, Zpz_sc00220.1.g00270.1.am.mk, Zpz_sc01534.1.g00100.1.sm.mk, Zpz_sc00294.1.g00440.1.sm.mk, Zpz_sc02451.1.g00010.1.am.mk, Zpz_sc00985.1.g00090.1.sm.mk, Zpz_sc00853.1.g00090.1.am.mk, Zpz_sc01028.1.g00040.1.sm.mk,
Zpz_sc01047.1.g00060.1.sm.mkhc, Zpz_sc00097.1.g00130.1.sm.mk, Zpz_sc00287.1.g00120.1.am.mk, Zpz_sc00445.1.g00060.1.sm.mk, Zpz_sc00602.1.g00030.1.am.mk, Zpz_sc00838.1.g00290.1.sm.mkhc, Zpz_sc01080.1.g00160.1.am.mk, Zpz_sc00372.1.g00390.1.sm.mkhc, Zpz_sc00635.1.g00130.1.am.mk, Zpz_sc00124.1.g00100.1.am.mkhc, Zpz_sc05482.1.g00020.1.am.mk, Zpz_sc01707.1.g00210.1.sm.mk, Zpz_sc03221.1.g00070.1.am.mk, Zpz_sc00435.1.g00020.1.am.mk, Zpz_sc00140.1.g00210.1.sm.mkhc, Zpz_sc01900.1.g00070.1.sm.mkhc, Zpz_sc01699.1.g00090.1.am.mk, Zpz_sc00850.1.g00060.1.sm.mk, Zpz_sc02126.1.g00080.1.am.mk, Zpz_sc02500.1.g00010.1.sm.mk, Zpz_sc00838.1.g00050.1.sm.mkhc, Zpz_sc01650.1.g00050.1.am.mk, Zpz_sc01613.1.g00040.1.am.mk, Zpz_sc00916.1.g00170.1.sm.mk, Zpz_sc00017.1.g00310.1.sm.mk,
Zpz_sc01112.1.g00030.1.am.mk, Zpz_sc00745.1.g00030.1.es.mkhc, Zpz_sc01509.1.g00120.1.am.mk, Zpz_sc00155.1.g00160.1.am.mkhc, Zpz_sc00080.1.g00350.1.am.mk, Zpz_sc02587.1.g00070.1.sm.mkhc, Zpz_sc00387.1.g00200.1.am.mk, Zpz_sc00433.1.g00090.1.sm.mkhc, Zpz_sc02945.1.g00050.1.am.mk, Zpz_sc03601.1.g00040.1.es.mkhc, Zpz_sc00526.1.g00070.1.am.mk, Zpz_sc00367.1.g00100.1.sm.mk, Zpz_sc00001.1.g03260.1.am.mk, Zpz_sc01251.1.g00030.1.sm.mkhc, Zpz_sc01112.1.g00220.1.sm.mk, Zpz_sc00259.1.g00400.1.am.mk, Zpz_sc06357.1.g00010.1.am.mk, Zpz_sc01760.1.g00140.1.sm.mkhc, Zpz_sc00816.1.g00090.1.sm.mkhc, Zpz_sc00371.1.g00400.1.sm.mkhc, Zpz_sc00568.1.g00040.1.am.mk, Zpz_sc01431.1.g00210.1.sm.mkhc, Zpz_sc00593.1.g00060.1.am.mk, Zpz_sc02769.1.g00010.1.am.mk, Zpz_sc02771.1.g00080.1.sm.mkhc,
Zpz_sc01331.1.g00120.1.sm.mk, Zpz_sc03272.1.g00030.1.am.mk, Zpz_sc02624.1.g00040.1.sm.mkhc, Zpz_sc01271.1.g00190.1.am.mk, Zpz_sc02843.1.g00040.1.sm.mk, Zpz_sc02137.1.g00010.1.sm.mk, Zpz_sc02584.1.g00030.1.sm.mkhc, Zpz_sc01256.1.g00070.1.sm.mkhc, Zpz_sc00618.1.g00030.1.am.mk, Zpz_sc06908.1.g00010.1.am.mk, Zpz_sc02113.1.g00190.1.am.mk, Zpz_sc01378.1.g00090.1.am.mkhc, Zpz_sc03001.1.g00020.1.sm.mkhc, Zpz_sc00094.1.g00030.1.am.mk, Zpz_sc00525.1.g00010.1.am.mk, Zpz_sc00250.1.g00150.1.sm.mk, Zpz_sc00423.1.g00280.1.sm.mk, Zpz_sc02082.1.g00100.1.sm.mkhc, Zpz_sc00217.1.g00300.1.sm.mk, Zpz_sc00197.1.g00410.1.sm.mk, Zpz_sc01658.1.g00100.1.am.mk, Zpz_sc00182.1.g00080.1.sm.mk, Zpz_sc02410.1.g00120.1.am.mk, Zpz_sc06347.1.g00010.1.am.mk, Zpz_sc00735.1.g00030.1.am.mk,
Zpz_sc00601.1.g00060.1.am.mk, Zpz_sc00160.1.g00390.1.sm.mkhc, Zpz_sc01803.1.g00020.1.am.mk, Zpz_sc01252.1.g00050.1.sm.mkhc, Zpz_sc03277.1.g00020.1.sm.mkhc, Zpz_sc02148.1.g00020.1.am.mk, Zpz_sc00882.1.g00030.1.am.mk, Zpz_sc00285.1.g00210.1.am.mk, Zpz_sc05356.1.g00040.1.sm.mkhc, Zpz_sc00040.1.g00090.1.am.mk, Zpz_sc00103.1.g00260.1.es.mkhc, Zpz_sc06120.1.g00020.1.sm.mk, Zpz_sc01821.1.g00180.1.am.mk, Zpz_sc00286.1.g00440.1.sm.mkhc, Zpz_sc00074.1.g00450.1.am.mkhc, Zpz_sc00045.1.g00670.1.am.mk, Zpz_sc00030.1.g00140.1.sm.mk, Zpz_sc01406.1.g00090.1.am.mk, Zpz_sc00097.1.g00530.1.am.mk, Zpz_sc00063.1.g00180.1.am.mk, Zpz_sc01057.1.g00100.1.am.mk, Zpz_sc00073.1.g00030.1.am.mk, Zpz_sc01504.1.g00140.1.am.mk, Zpz_sc01640.1.g00020.1.es.mkhc, Zpz_sc03382.1.g00030.1.am.mk,
Zpz_sc04068.1.g00040.1.sm.mkhc, Zpz_sc00793.1.g00260.1.am.mk, Zpz_sc00161.1.g00530.1.am.mk, Zpz_sc00470.1.g00350.1.sm.mkhc, Zpz_sc01421.1.g00140.1.am.mk, Zpz_sc00459.1.g00320.1.am.mk, Zpz_sc00330.1.g00070.1.am.mk, Zpz_sc01035.1.g00060.1.sm.mk, Zpz_sc01978.1.g00030.1.am.mkhc, Zpz_sc00715.1.g00090.1.sm.mkhc, Zpz_sc00459.1.g00070.1.am.mkhc, Zpz_sc01216.1.g00180.1.sm.mkhc, Zpz_sc00779.1.g00230.1.sm.mkhc, Zpz_sc00151.1.g00040.1.am.mk, Zpz_sc00985.1.g00110.1.sm.mkhc, Zpz_sc00592.1.g00270.1.am.mkhc, Zpz_sc01662.1.g00080.1.am.mkhc, Zpz_sc04368.1.g00010.1.am.mk, Zpz_sc00804.1.g00320.1.am.mk, Zpz_sc02447.1.g00100.1.sm.mk, Zpz_sc00796.1.g00130.1.sm.mkhc, Zpz_sc00279.1.g00210.1.sm.mkhc, Zpz_sc00941.1.g00120.1.am.mk, Zpz_sc00418.1.g00270.1.am.mk, Zpz_sc00074.1.g00320.1.sm.mk,
Zpz_sc01545.1.g00020.1.sm.mk, Zpz_sc00911.1.g00070.1.am.mk, Zpz_sc00160.1.g00330.1.sm.mkhc, Zpz_sc00798.1.g00150.1.am.mk, Zpz_sc00064.1.g00390.1.am.mkhc, Zpz_sc01143.1.g00140.1.sm.mk, Zpz_sc00036.1.g00870.1.sm.mk, Zpz_sc01253.1.g00130.1.am.mk, Zpz_sc02628.1.g00020.1.sm.mk, Zpz_sc02021.1.g00070.1.sm.mkhc, Zpz_sc00077.1.g00490.1.sm.mkhc, Zpz_sc00319.1.g00110.1.am.mk, Zpz_sc00014.1.g00290.1.am.mk, Zpz_sc00485.1.g00020.1.sm.mkhc, Zpz_sc01397.1.g00070.1.sm.mk, Zpz_sc00527.1.g00110.1.am.mk, Zpz_sc02096.1.g00010.1.am.mk, Zpz_sc00082.1.g00110.1.sm.mk, Zpz_sc01308.1.g00120.1.sm.mk, Zpz_sc01893.1.g00140.1.am.mk, Zpz_sc00086.1.g00350.1.am.mk, Zpz_sc01511.1.g00130.1.am.mk, Zpz_sc02211.1.g00040.1.am.mk, Zpz_sc01927.1.g00010.1.am.mk, Zpz_sc02128.1.g00050.1.am.mk,
Zpz_sc00371.1.g00230.1.sm.mkhc, Zpz_sc01120.1.g00120.1.sm.mkhc, Zpz_sc00709.1.g00090.1.sm.mkhc, Zpz_sc00574.1.g00040.1.am.mk, Zpz_sc00443.1.g00250.1.am.mkhc, Zpz_sc00158.1.g00510.1.sm.mk, Zpz_sc01144.1.g00130.1.am.mk, Zpz_sc01394.1.g00150.1.am.mk, Zpz_sc04086.1.g00030.1.es.mkhc, Zpz_sc01373.1.g00010.1.am.mk, Zpz_sc05990.1.g00010.1.am.mk, Zpz_sc06273.1.g00010.1.am.mk, Zpz_sc00001.1.g03270.1.sm.mkhc, Zpz_sc00224.1.g00010.1.am.mk, Zpz_sc00828.1.g00070.1.am.mk, Zpz_sc03024.1.g00040.1.am.mk, Zpz_sc00935.1.g00240.1.sm.mkhc, Zpz_sc00405.1.g00150.1.am.mkhc, Zpz_sc03900.1.g00020.1.sm.mkhc, Zpz_sc01596.1.g00210.1.am.mk, Zpz_sc00213.1.g00210.1.sm.mk, Zpz_sc00765.1.g00090.1.am.mk, Zpz_sc02153.1.g00090.1.sm.mkhc, Zpz_sc01679.1.g00090.1.es.mkhc, Zpz_sc01393.1.g00080.1.sm.mkhc,
Zpz_sc00053.1.g00390.1.am.mk, Zpz_sc00051.1.g00130.1.am.mk, Zpz_sc00403.1.g00080.1.sm.mkhc, Zpz_sc00009.1.g00370.1.am.mk, Zpz_sc01630.1.g00130.1.am.mk, Zpz_sc03377.1.g00020.1.sm.mk, Zpz_sc00982.1.g00220.1.am.mk, Zpz_sc03004.1.g00050.1.sm.mkhc, Zpz_sc01660.1.g00080.1.sm.mkhc, Zpz_sc06456.1.g00010.1.am.mk, Zpz_sc00886.1.g00030.1.sm.mk, Zpz_sc00004.1.g01150.1.am.mk, Zpz_sc00562.1.g00100.1.am.mk, Zpz_sc00055.1.g00410.1.sm.mk, Zpz_sc01110.1.g00120.1.sm.mkhc, Zpz_sc01187.1.g00060.1.am.mk, Zpz_sc02211.1.g00070.1.am.mkhc, Zpz_sc03231.1.g00020.1.sm.mk, Zpz_sc00099.1.g00180.1.am.mk, Zpz_sc02162.1.g00020.1.am.mk, Zpz_sc00120.1.g00200.1.sm.mkhc, Zpz_sc01427.1.g00130.1.am.mk, Zpz_sc00427.1.g00020.1.am.mk, Zpz_sc01124.1.g00030.1.am.mkhc, Zpz_sc01039.1.g00150.1.sm.mk,
Zpz_sc00440.1.g00160.1.sm.mk, Zpz_sc01270.1.g00120.1.am.mkhc, Zpz_sc00626.1.g00150.1.am.mk, Zpz_sc03486.1.g00040.1.am.mk, Zpz_sc00200.1.g00540.1.sm.mk, Zpz_sc00008.1.g00080.1.am.mkhc, Zpz_sc00054.1.g00340.1.am.mk, Zpz_sc00508.1.g00020.1.sm.mk, Zpz_sc01047.1.g00070.1.am.mkhc, Zpz_sc02265.1.g00090.1.am.mk, Zpz_sc02108.1.g00100.1.sm.mk, Zpz_sc01276.1.g00090.1.am.mk, Zpz_sc01632.1.g00010.1.am.mk, Zpz_sc00422.1.g00090.1.sm.mkhc, Zpz_sc00779.1.g00130.1.am.mk, Zpz_sc00754.1.g00020.1.am.mk, Zpz_sc06317.1.g00010.1.am.mk, Zpz_sc01429.1.g00140.1.sm.mkhc, Zpz_sc00159.1.g00100.1.sm.mk, Zpz_sc01028.1.g00160.1.sm.mkhc, Zpz_sc03140.1.g00010.1.sm.mk, Zpz_sc00284.1.g00310.1.am.mk, Zpz_sc00839.1.g00120.1.am.mk, Zpz_sc00877.1.g00030.1.am.mk, Zpz_sc00188.1.g00310.1.am.mkhc,
Zpz_sc00237.1.g00380.1.sm.mk, Zpz_sc02006.1.g00010.1.am.mkhc, Zpz_sc00873.1.g00020.1.am.mk

Regulon: Zpz_sc01456.1.g00100.1.am.mkhc targets
